Organism: Spirodela polyrhiza
Source: MapMan bin assignment (MapMan store resource 545)

Methylase (2):
spipo11g0016500, spipo5g0057200

Methylase (1):
spipo3g0037000

TDRD3-TOP3B reader complex (2):
spipo13g0030300 spipo14g0003000

MapMan bin: Chromatin organisation > post-translational histone modification > histone methylation > arginine methylation
Identifier: 12.3.1.2
Parent bin: Chromatin organisation > post-translational histone modification > histone methylation
Child terms with annotated genes: Chromatin organisation > post-translational histone modification > histone methylation > arginine methylation > histone methylase (PRMT1) (2); Chromatin organisation > post-translational histone modification > histone methylation > arginine methylation > histone methylase (PRMT4) (1); Chromatin organisation > post-translational histone modification > histone methylation > arginine methylation > TDRD3-TOP3B methyl-arginine reader complex (2)
